# Cyanoamino acid metabolism - Pseudomonas gorinensis
KEGG pathway psk00460
Organism: Pseudomonas gorinensis (Prokaryotes > Bacteria > other Gammaproteobacteria > Pseudomonas)
The steps and any description are KEGG's general ones. This genome's genes are matched to them by orthology.
Only part of this genome's gene assignments is listed here.
Class: Metabolism > Metabolism of other amino acids

Reactions:
  Formamide => Ammonia. Formamide + H2O <=> Formate + Ammonia (R00524, EC 3.5.1.49). Catalysed by formamidase: U771_19490.
  alpha-Aminopropiononitrile => Alanine. alpha-Aminopropiononitrile + 2 H2O <=> Alanine + Ammonia (R03542, EC 3.5.5.1). Catalysed by nitrilase: U771_18260.
  gamma-Amino-gamma-cyanobutanoate => Glutamate. gamma-Amino-gamma-cyanobutanoate + 2 H2O <=> Glutamate + Ammonia (R01887, EC 3.5.5.1). Catalysed by nitrilase: U771_18260.
  L-Asparagine => L-Aspartate. L-Asparagine + H2O <=> L-Aspartate + Ammonia (R00485, EC 3.5.1.1). Catalysed by L-asparaginase: U771_31310.
  3-Cyano-L-alanine => gamma-Glutamyl-beta-cyanoalanine. 3-Cyano-L-alanine + L-Glutamate <=> gamma-Glutamyl-beta-cyanoalanine + H2O (R03970, EC 2.3.2.2). Catalysed by gamma-glutamyltranspeptidase / glutathione hydrolase: U771_03910, U771_11700, U771_14885.
  3-Aminopropiononitrile => gamma-Glutamyl-beta-aminopropiononitrile. 3-Aminopropiononitrile + L-Glutamate <=> gamma-Glutamyl-beta-aminopropiononitrile + H2O (R03971, EC 2.3.2.2). Catalysed by gamma-glutamyltranspeptidase / glutathione hydrolase: U771_03910, U771_11700, U771_14885.
  Dhurrin => (S)-4-Hydroxymandelonitrile. Dhurrin + H2O <=> (S)-4-Hydroxymandelonitrile + beta-D-Glucose (R10035, EC 3.2.1.21). Catalysed by beta-glucosidase: U771_06715, U771_08130, U771_21415.
  Glycine <=> L-Serine. 5,10-Methylenetetrahydrofolate + Glycine + H2O <=> Tetrahydrofolate + L-Serine (R00945, EC 2.1.2.1). Catalysed by glycine hydroxymethyltransferase: U771_27445, U771_29205.
  Prunasin => Mandelonitrile. Prunasin + H2O <=> Mandelonitrile + D-Glucose (R02558, EC 3.2.1.21). Catalysed by beta-glucosidase: U771_06715, U771_08130, U771_21415.
  Amygdalin => Prunasin. Prunasin + D-Glucose <=> Amygdalin + H2O (R02985, EC 3.2.1.21). Catalysed by beta-glucosidase: U771_06715, U771_08130, U771_21415.
  Lotaustralin => (2R)-2-Hydroxy-2-methylbutanenitrile. Lotaustralin + H2O <=> (2R)-2-Hydroxy-2-methylbutanenitrile + beta-D-Glucose (R10039, EC 3.2.1.21). Catalysed by beta-glucosidase: U771_06715, U771_08130, U771_21415.
  Linamarin => Acetone cyanohydrin. Linamarin + H2O <=> Acetone cyanohydrin + beta-D-Glucose (R10040, EC 3.2.1.21). Catalysed by beta-glucosidase: U771_06715, U771_08130, U771_21415.
